Organism: Melanocharis versteri. Proteins placed by automatic annotation (unreviewed entries).

Sub-pathway: L-methionine from L-homocysteine (MetH route)
Step 1 of 1: methionine synthase (EC 2.1.1.13). Genes: Mtr_1 (MELVER_R02167, A0A7K7ZPP9)
  (6S)-5-methyl-5,6,7,8-tetrahydrofolate + L-homocysteine = (6S)-5,6,7,8-tetrahydrofolate + L-methionine [RHEA:11172]

Not placed at a step:
Other members. Genes: Bhmt (MELVER_R08839, A0A7K7ZG99)

Pathway: L-methionine biosynthesis via de novo pathway (amino-acid biosynthesis) in Melanocharis versteri.
